Chloroalkane and chloroalkene degradation - Corallococcus exiguus
KEGG pathway cexi00625
Organism: Corallococcus exiguus (Prokaryotes > Bacteria > Myxococcota > Corallococcus)
Genes are placed on KEGG's reference pathway by orthology. The organism may not use every step.
Class: Metabolism > Xenobiotics biodegradation and metabolism

## Reactions
Formaldehyde => Formate. Formaldehyde + NAD+ + H2O <=> Formate + NADH + H+ (R00604, EC 1.2.1.46). Catalysed by glutathione-independent formaldehyde dehydrogenase: ACN6A2_32520.
1,2-Dichloroethane => 2-Chloroethanol. 1,2-Dichloroethane + H2O <=> 2-Chloroethanol + Hydrochloric acid (R05284, EC 3.8.1.5). Catalysed by haloalkane dehalogenase: ACN6A2_01390.
Chloroacetaldehyde => Chloroacetic acid. Chloroacetaldehyde + NAD+ + H2O <=> Chloroacetic acid + NADH + H+ (R05286, EC 1.2.1.3). Catalysed by aldehyde dehydrogenase (NAD+): ACN6A2_06210, ACN6A2_14555, ACN6A2_14560, ACN6A2_27610.
trans-1,3-Dichloropropene => trans-3-Chloro-2-propene-1-ol. trans-1,3-Dichloropropene + H2O <=> trans-3-Chloro-2-propene-1-ol + Hydrochloric acid (R05367, EC 3.8.1.5). Catalysed by haloalkane dehalogenase: ACN6A2_01390.
trans-3-Chloro-2-propene-1-ol => trans-3-Chloroallyl aldehyde. trans-3-Chloro-2-propene-1-ol + NAD+ <=> trans-3-Chloroallyl aldehyde + NADH + H+ (R05233, EC 1.1.1.1). Catalysed by S-(hydroxymethyl)glutathione dehydrogenase / alcohol dehydrogenase: ACN6A2_37065; alcohol dehydrogenase, propanol-preferring: ACN6A2_15155.
trans-3-Chloroallyl aldehyde => trans-3-Chloroacrylic acid. trans-3-Chloroallyl aldehyde + H2O <=> trans-3-Chloroacrylic acid + 2 H+ (R05237, EC 1.2.1.3). Catalysed by aldehyde dehydrogenase (NAD+): ACN6A2_06210, ACN6A2_14555, ACN6A2_14560, ACN6A2_27610.
cis-1,3-Dichloropropene => cis-3-Chloro-2-propene-1-ol. cis-1,3-Dichloropropene + H2O <=> cis-3-Chloro-2-propene-1-ol + Hydrochloric acid (R05368, EC 3.8.1.5). Catalysed by haloalkane dehalogenase: ACN6A2_01390.
cis-3-Chloro-2-propene-1-ol => cis-3-Chloroallyl aldehyde. cis-3-Chloro-2-propene-1-ol + NAD+ <=> cis-3-Chloroallyl aldehyde + NADH + H+ (R05234, EC 1.1.1.1). Catalysed by S-(hydroxymethyl)glutathione dehydrogenase / alcohol dehydrogenase: ACN6A2_37065; alcohol dehydrogenase, propanol-preferring: ACN6A2_15155.
cis-3-Chloroallyl aldehyde => cis-3-Chloroacrylic acid. cis-3-Chloroallyl aldehyde + H2O <=> cis-3-Chloroacrylic acid + 2 H+ (R05238, EC 1.2.1.3). Catalysed by aldehyde dehydrogenase (NAD+): ACN6A2_06210, ACN6A2_14555, ACN6A2_14560, ACN6A2_27610.
